Translation factors in Domibacillus DTU 2020 1001157 1 SI ALB TIR 016

Genome GCF_032341995.1 (Bacilli); 11 of 21 orthologous groups present.

- TufA, Translation elongation factor EF-Tu, a GTPase (COG0050): RRU94_RS25465 (WP_315696144.1, 395 aa)
- Pth, Peptidyl-tRNA hydrolase (COG0193; EC 3.1.1.29): RRU94_RS08195 (WP_315693637.1, 186 aa)
- PrfA, Protein chain release factor RF1 (COG0216): RRU94_RS09840 (WP_309089290.1, 356 aa)
- Efp, Translation elongation factor P (EF-P)/translation initiation factor 5A (eIF-5A) (COG0231): RRU94_RS14605 (WP_242233510.1, 185 aa)
- Tsf, Translation elongation factor EF-Ts (COG0264): RRU94_RS19480 (WP_315692508.1, 293 aa)
- InfC, Translation initiation factor IF-3 (COG0290): RRU94_RS13415 (WP_242233280.1, 178 aa)
- InfA, Translation initiation factor IF-1 (COG0361): RRU94_RS25340 (WP_018395177.1, 72 aa)
- FusA, Translation elongation factor EF-G, a GTPase (COG0480): RRU94_RS25470 (WP_251273783.1, 692 aa)
- InfB, Translation initiation factor IF-2, a GTPase (COG0532): RRU94_RS19415 (WP_315692497.1, 659 aa)
- PrfB, Protein chain release factor PrfB (COG1186): RRU94_RS11005 (WP_315694313.1, 365 aa)
- PrfC, Peptide chain release factor RF-3 (COG4108): RRU94_RS20505 (WP_315692722.1, 523 aa)
Not found in this genome: SUI1 (COG0023), SUI2 (COG1093), GCD2 (COG1184), eRF1 (COG1503), GCD7 (COG1601), TIF6 (COG1976), EFB1 (COG2092), SelB (COG3276), TEF1 (COG5256), GCD11 (COG5257)
